Organism: Hippocampus comes. Proteins placed by automatic annotation (unreviewed entries).

Other members. Genes: ENSHCOG00000009148.1 (A0A3Q2XR10)

Pathway: steroid biosynthesis (lipid metabolism) in Hippocampus comes.
